1,4-dihydroxy-2-naphthoate biosynthesis in Streptomyces venezuelae

Class: Quinol/quinone metabolism. Proteins placed by automatic annotation (unreviewed entries).

Other members. Genes: menC (DEJ47_00990, A0A5P2BL06)
